Organism: Pisum sativum
Source: MapMan bin assignment (PLAZA 5.0)

ATR-ATRIP sensor complex (2):
Psat2g140200, Psat6g232760

9-1-1 sensor complex (4):
Psat6g098120 Psat1g070040 Psat0s4314g0040 Psat4g131760

9-1-1 complex recruiting factor (1):
Psat4g101960

Factor (1):
Psat6g040520

MapMan bin: DNA damage response > DNA damage sensing and signalling > DNA damage checkpoint activation
Identifier: 14.1.3
Parent bin: DNA damage response > DNA damage sensing and signalling
Child terms with annotated genes: DNA damage response > DNA damage sensing and signalling > DNA damage checkpoint activation > ATR-ATRIP DNA damage sensor complex (2); DNA damage response > DNA damage sensing and signalling > DNA damage checkpoint activation > 9-1-1 DNA damage sensor complex (4); DNA damage response > DNA damage sensing and signalling > DNA damage checkpoint activation > 9-1-1 complex recruiting factor (RAD17) (1); DNA damage response > DNA damage sensing and signalling > DNA damage checkpoint activation > checkpoint activation factor (MEI1) (1)
